CDP-diacylglycerol biosynthesis in Lates calcarifer

Class: Phospholipid metabolism. Proteins placed by automatic annotation (unreviewed entries).

Sub-pathway: CDP-diacylglycerol from sn-glycerol 3-phosphate
Step 1 of 3: glycerol-3-phosphate 1-O-acyltransferase (EC 2.3.1.15). Genes: GPAM (A0A4W6BU79)
  sn-glycerol 3-phosphate + an acyl-CoA = a 1-acyl-sn-glycero-3-phosphate + CoA [RHEA:15325]
  sn-glycerol 3-phosphate + hexadecanoyl-CoA = 1-hexadecanoyl-sn-glycero-3-phosphate + CoA [RHEA:35723]
  sn-glycerol 3-phosphate + (9Z)-octadecenoyl-CoA = 1-(9Z-octadecenoyl)-sn-glycero-3-phosphate + CoA [RHEA:37199]
  dodecanoyl-CoA + sn-glycerol 3-phosphate = 1-dodecanoyl-sn-glycerol 3-phosphate + CoA [RHEA:35727]
  (9Z,12Z)-octadecadienoyl-CoA + sn-glycerol 3-phosphate = 1-(9Z,12Z)-octadecadienoyl-sn-glycero-3-phosphate + CoA [RHEA:37203]
  sn-glycerol 3-phosphate + octadecanoyl-CoA = 1-octadecanoyl-sn-glycero-3-phosphate + CoA [RHEA:37195]
  1-acyl-sn-glycero-3-phospho-(1'-sn-glycerol) + an acyl-CoA = a 1,2-diacyl-sn-glycero-3-phospho-(1'-sn-glycerol) + CoA [RHEA:33203]
Step 1 of 3: glycerol-3-phosphate 1-O-acyltransferase (EC 2.3.1.15). Genes: GPAM (A0A4W6BRN3)
  sn-glycerol 3-phosphate + an acyl-CoA = a 1-acyl-sn-glycero-3-phosphate + CoA [RHEA:15325]
  sn-glycerol 3-phosphate + hexadecanoyl-CoA = 1-hexadecanoyl-sn-glycero-3-phosphate + CoA [RHEA:35723]
  sn-glycerol 3-phosphate + (9Z)-octadecenoyl-CoA = 1-(9Z-octadecenoyl)-sn-glycero-3-phosphate + CoA [RHEA:37199]
  (9Z,12Z)-octadecadienoyl-CoA + sn-glycerol 3-phosphate = 1-(9Z,12Z)-octadecadienoyl-sn-glycero-3-phosphate + CoA [RHEA:37203]
  dodecanoyl-CoA + sn-glycerol 3-phosphate = 1-dodecanoyl-sn-glycerol 3-phosphate + CoA [RHEA:35727]
  sn-glycerol 3-phosphate + octadecanoyl-CoA = 1-octadecanoyl-sn-glycero-3-phosphate + CoA [RHEA:37195]
  1-acyl-sn-glycero-3-phospho-(1'-sn-glycerol) + an acyl-CoA = a 1,2-diacyl-sn-glycero-3-phospho-(1'-sn-glycerol) + CoA [RHEA:33203]
Step 3 of 3: phosphatidate cytidylyltransferase (EC 2.7.7.41). Genes: TAMM41 (A0A4W6EZU4)
  a 1,2-diacyl-sn-glycero-3-phosphate + CTP + H(+) = a CDP-1,2-diacyl-sn-glycerol + diphosphate [RHEA:16229]
Step 3 of 3: phosphatidate cytidylyltransferase (EC 2.7.7.41). Genes: CDS1 (A0A4W6ECN0)
  a 1,2-diacyl-sn-glycero-3-phosphate + CTP + H(+) = a CDP-1,2-diacyl-sn-glycerol + diphosphate [RHEA:16229]
  1-hexadecanoyl-2-(5Z,8Z,11Z,14Z-eicosatetraenoyl)-sn-glycero-3-phosphate + CTP + H(+) = 1-hexadecanoyl-2-(5Z,8Z,11Z,14Z-eicosatetraenoyl)-sn-glycero-3-cytidine-5'-diphosphate + diphosphate [RHEA:45652]
  1,2-di-(5Z,8Z,11Z,14Z)-eicosatetraenoyl-sn-glycero-3-phosphate + CTP + H(+) = 1,2-di-(5Z,8Z,11Z,14Z-eicosatetraenoyl)-sn-glycero-3-cytidine-5'-diphosphate + diphosphate [RHEA:45656]
  1-octadecanoyl-2-(4Z,7Z,10Z,13Z,16Z,19Z-docosahexaenoyl)-sn-glycero-3-phosphate + CTP + H(+) = 1-octadecanoyl-2-(4Z,7Z,10Z,13Z,16Z,19Z-docosahexaenoyl)-sn-glycero-3-cytidine-5'-diphosphate + diphosphate [RHEA:45668]
  1-octadecanoyl-2-(5Z,8Z,11Z,14Z-eicosatetraenoyl)-sn-glycero-3-phosphate + CTP + H(+) = 1-octadecanoyl-2-(5Z,8Z,11Z,14Z-eicosatetraenoyl)-sn-glycero-3-cytidine-5'-diphosphate + diphosphate [RHEA:45648]
  1-octadecanoyl-2-(9Z,12Z-octadecadienoyl)-sn-glycero-3-phosphate + CTP + H(+) = 1-octadecanoyl-2-(9Z,12Z-octadecadienoyl)-sn-glycero-3-cytidine-5'-diphosphate + diphosphate [RHEA:45660]
  1-octadecanoyl-2-(9Z-octadecenoyl)-sn-glycero-3-phosphate + CTP + H(+) = 1-octadecanoyl-2-(9Z-octadecenoyl)-sn-glycero-3-cytidine-5'-diphosphate + diphosphate [RHEA:45664]
  1,2-di-(9Z,12Z-octadecadienoyl)-sn-glycero-3-phosphate + CTP + H(+) = 1,2-di-(9Z,12Z-octadecadienoyl)-sn-glycero-3-cytidine-5'-diphosphate + diphosphate [RHEA:45672]
  1,2-di-(9Z-octadecenoyl)-sn-glycero-3-phosphate + CTP + H(+) = 1,2-di-(9Z-octadecenoyl)-sn-glycero-3-cytidine-5'-diphosphate + diphosphate [RHEA:45676]
Step 3 of 3: phosphatidate cytidylyltransferase (EC 2.7.7.41). Genes: CDS2 (A0A4W6EB03)
  a 1,2-diacyl-sn-glycero-3-phosphate + CTP + H(+) = a CDP-1,2-diacyl-sn-glycerol + diphosphate [RHEA:16229]
  1-hexadecanoyl-2-(5Z,8Z,11Z,14Z-eicosatetraenoyl)-sn-glycero-3-phosphate + CTP + H(+) = 1-hexadecanoyl-2-(5Z,8Z,11Z,14Z-eicosatetraenoyl)-sn-glycero-3-cytidine-5'-diphosphate + diphosphate [RHEA:45652]
  1,2-di-(9Z,12Z-octadecadienoyl)-sn-glycero-3-phosphate + CTP + H(+) = 1,2-di-(9Z,12Z-octadecadienoyl)-sn-glycero-3-cytidine-5'-diphosphate + diphosphate [RHEA:45672]
  1-octadecanoyl-2-(5Z,8Z,11Z,14Z-eicosatetraenoyl)-sn-glycero-3-phosphate + CTP + H(+) = 1-octadecanoyl-2-(5Z,8Z,11Z,14Z-eicosatetraenoyl)-sn-glycero-3-cytidine-5'-diphosphate + diphosphate [RHEA:45648]
  1-octadecanoyl-2-(9Z-octadecenoyl)-sn-glycero-3-phosphate + CTP + H(+) = 1-octadecanoyl-2-(9Z-octadecenoyl)-sn-glycero-3-cytidine-5'-diphosphate + diphosphate [RHEA:45664]
  1,2-di-(5Z,8Z,11Z,14Z)-eicosatetraenoyl-sn-glycero-3-phosphate + CTP + H(+) = 1,2-di-(5Z,8Z,11Z,14Z-eicosatetraenoyl)-sn-glycero-3-cytidine-5'-diphosphate + diphosphate [RHEA:45656]
  1-octadecanoyl-2-(4Z,7Z,10Z,13Z,16Z,19Z-docosahexaenoyl)-sn-glycero-3-phosphate + CTP + H(+) = 1-octadecanoyl-2-(4Z,7Z,10Z,13Z,16Z,19Z-docosahexaenoyl)-sn-glycero-3-cytidine-5'-diphosphate + diphosphate [RHEA:45668]
  1-octadecanoyl-2-(9Z,12Z-octadecadienoyl)-sn-glycero-3-phosphate + CTP + H(+) = 1-octadecanoyl-2-(9Z,12Z-octadecadienoyl)-sn-glycero-3-cytidine-5'-diphosphate + diphosphate [RHEA:45660]
  1,2-di-(9Z-octadecenoyl)-sn-glycero-3-phosphate + CTP + H(+) = 1,2-di-(9Z-octadecenoyl)-sn-glycero-3-cytidine-5'-diphosphate + diphosphate [RHEA:45676]
Step 3 of 3: phosphatidate cytidylyltransferase (EC 2.7.7.41). Genes: CDS2 (A0A4W6EB53), CDS1 (A0A4W6EEU2)
  a 1,2-diacyl-sn-glycero-3-phosphate + CTP + H(+) = a CDP-1,2-diacyl-sn-glycerol + diphosphate [RHEA:16229]
  1,2-di-(5Z,8Z,11Z,14Z)-eicosatetraenoyl-sn-glycero-3-phosphate + CTP + H(+) = 1,2-di-(5Z,8Z,11Z,14Z-eicosatetraenoyl)-sn-glycero-3-cytidine-5'-diphosphate + diphosphate [RHEA:45656]
  1-octadecanoyl-2-(9Z,12Z-octadecadienoyl)-sn-glycero-3-phosphate + CTP + H(+) = 1-octadecanoyl-2-(9Z,12Z-octadecadienoyl)-sn-glycero-3-cytidine-5'-diphosphate + diphosphate [RHEA:45660]
  1,2-di-(9Z,12Z-octadecadienoyl)-sn-glycero-3-phosphate + CTP + H(+) = 1,2-di-(9Z,12Z-octadecadienoyl)-sn-glycero-3-cytidine-5'-diphosphate + diphosphate [RHEA:45672]
  1-octadecanoyl-2-(9Z-octadecenoyl)-sn-glycero-3-phosphate + CTP + H(+) = 1-octadecanoyl-2-(9Z-octadecenoyl)-sn-glycero-3-cytidine-5'-diphosphate + diphosphate [RHEA:45664]
  1-octadecanoyl-2-(5Z,8Z,11Z,14Z-eicosatetraenoyl)-sn-glycero-3-phosphate + CTP + H(+) = 1-octadecanoyl-2-(5Z,8Z,11Z,14Z-eicosatetraenoyl)-sn-glycero-3-cytidine-5'-diphosphate + diphosphate [RHEA:45648]
  1-octadecanoyl-2-(4Z,7Z,10Z,13Z,16Z,19Z-docosahexaenoyl)-sn-glycero-3-phosphate + CTP + H(+) = 1-octadecanoyl-2-(4Z,7Z,10Z,13Z,16Z,19Z-docosahexaenoyl)-sn-glycero-3-cytidine-5'-diphosphate + diphosphate [RHEA:45668]
  1-hexadecanoyl-2-(5Z,8Z,11Z,14Z-eicosatetraenoyl)-sn-glycero-3-phosphate + CTP + H(+) = 1-hexadecanoyl-2-(5Z,8Z,11Z,14Z-eicosatetraenoyl)-sn-glycero-3-cytidine-5'-diphosphate + diphosphate [RHEA:45652]
  1,2-di-(9Z-octadecenoyl)-sn-glycero-3-phosphate + CTP + H(+) = 1,2-di-(9Z-octadecenoyl)-sn-glycero-3-cytidine-5'-diphosphate + diphosphate [RHEA:45676]
Step 3 of 3: phosphatidate cytidylyltransferase (EC 2.7.7.41). Genes: CDS2 (A0A4W6EB28)
  a 1,2-diacyl-sn-glycero-3-phosphate + CTP + H(+) = a CDP-1,2-diacyl-sn-glycerol + diphosphate [RHEA:16229]
  1-octadecanoyl-2-(9Z,12Z-octadecadienoyl)-sn-glycero-3-phosphate + CTP + H(+) = 1-octadecanoyl-2-(9Z,12Z-octadecadienoyl)-sn-glycero-3-cytidine-5'-diphosphate + diphosphate [RHEA:45660]
  1,2-di-(5Z,8Z,11Z,14Z)-eicosatetraenoyl-sn-glycero-3-phosphate + CTP + H(+) = 1,2-di-(5Z,8Z,11Z,14Z-eicosatetraenoyl)-sn-glycero-3-cytidine-5'-diphosphate + diphosphate [RHEA:45656]
  1,2-di-(9Z,12Z-octadecadienoyl)-sn-glycero-3-phosphate + CTP + H(+) = 1,2-di-(9Z,12Z-octadecadienoyl)-sn-glycero-3-cytidine-5'-diphosphate + diphosphate [RHEA:45672]
  1-octadecanoyl-2-(9Z-octadecenoyl)-sn-glycero-3-phosphate + CTP + H(+) = 1-octadecanoyl-2-(9Z-octadecenoyl)-sn-glycero-3-cytidine-5'-diphosphate + diphosphate [RHEA:45664]
  1-octadecanoyl-2-(5Z,8Z,11Z,14Z-eicosatetraenoyl)-sn-glycero-3-phosphate + CTP + H(+) = 1-octadecanoyl-2-(5Z,8Z,11Z,14Z-eicosatetraenoyl)-sn-glycero-3-cytidine-5'-diphosphate + diphosphate [RHEA:45648]
  1,2-di-(9Z-octadecenoyl)-sn-glycero-3-phosphate + CTP + H(+) = 1,2-di-(9Z-octadecenoyl)-sn-glycero-3-cytidine-5'-diphosphate + diphosphate [RHEA:45676]
  1-octadecanoyl-2-(4Z,7Z,10Z,13Z,16Z,19Z-docosahexaenoyl)-sn-glycero-3-phosphate + CTP + H(+) = 1-octadecanoyl-2-(4Z,7Z,10Z,13Z,16Z,19Z-docosahexaenoyl)-sn-glycero-3-cytidine-5'-diphosphate + diphosphate [RHEA:45668]
  1-hexadecanoyl-2-(5Z,8Z,11Z,14Z-eicosatetraenoyl)-sn-glycero-3-phosphate + CTP + H(+) = 1-hexadecanoyl-2-(5Z,8Z,11Z,14Z-eicosatetraenoyl)-sn-glycero-3-cytidine-5'-diphosphate + diphosphate [RHEA:45652]
Step 3 of 3: phosphatidate cytidylyltransferase (EC 2.7.7.41). Genes: CDS2 (A0A4W6EC75)
  a 1,2-diacyl-sn-glycero-3-phosphate + CTP + H(+) = a CDP-1,2-diacyl-sn-glycerol + diphosphate [RHEA:16229]
  1-octadecanoyl-2-(9Z-octadecenoyl)-sn-glycero-3-phosphate + CTP + H(+) = 1-octadecanoyl-2-(9Z-octadecenoyl)-sn-glycero-3-cytidine-5'-diphosphate + diphosphate [RHEA:45664]
  1-octadecanoyl-2-(5Z,8Z,11Z,14Z-eicosatetraenoyl)-sn-glycero-3-phosphate + CTP + H(+) = 1-octadecanoyl-2-(5Z,8Z,11Z,14Z-eicosatetraenoyl)-sn-glycero-3-cytidine-5'-diphosphate + diphosphate [RHEA:45648]
  1,2-di-(5Z,8Z,11Z,14Z)-eicosatetraenoyl-sn-glycero-3-phosphate + CTP + H(+) = 1,2-di-(5Z,8Z,11Z,14Z-eicosatetraenoyl)-sn-glycero-3-cytidine-5'-diphosphate + diphosphate [RHEA:45656]
  1-octadecanoyl-2-(4Z,7Z,10Z,13Z,16Z,19Z-docosahexaenoyl)-sn-glycero-3-phosphate + CTP + H(+) = 1-octadecanoyl-2-(4Z,7Z,10Z,13Z,16Z,19Z-docosahexaenoyl)-sn-glycero-3-cytidine-5'-diphosphate + diphosphate [RHEA:45668]
  1-hexadecanoyl-2-(5Z,8Z,11Z,14Z-eicosatetraenoyl)-sn-glycero-3-phosphate + CTP + H(+) = 1-hexadecanoyl-2-(5Z,8Z,11Z,14Z-eicosatetraenoyl)-sn-glycero-3-cytidine-5'-diphosphate + diphosphate [RHEA:45652]
  1-octadecanoyl-2-(9Z,12Z-octadecadienoyl)-sn-glycero-3-phosphate + CTP + H(+) = 1-octadecanoyl-2-(9Z,12Z-octadecadienoyl)-sn-glycero-3-cytidine-5'-diphosphate + diphosphate [RHEA:45660]
  1,2-di-(9Z-octadecenoyl)-sn-glycero-3-phosphate + CTP + H(+) = 1,2-di-(9Z-octadecenoyl)-sn-glycero-3-cytidine-5'-diphosphate + diphosphate [RHEA:45676]
  1,2-di-(9Z,12Z-octadecadienoyl)-sn-glycero-3-phosphate + CTP + H(+) = 1,2-di-(9Z,12Z-octadecadienoyl)-sn-glycero-3-cytidine-5'-diphosphate + diphosphate [RHEA:45672]
Step 3 of 3: phosphatidate cytidylyltransferase (EC 2.7.7.41). Genes: CDS2 (A0A4W6E8A8)
  a 1,2-diacyl-sn-glycero-3-phosphate + CTP + H(+) = a CDP-1,2-diacyl-sn-glycerol + diphosphate [RHEA:16229]
  1-octadecanoyl-2-(9Z-octadecenoyl)-sn-glycero-3-phosphate + CTP + H(+) = 1-octadecanoyl-2-(9Z-octadecenoyl)-sn-glycero-3-cytidine-5'-diphosphate + diphosphate [RHEA:45664]
  1-octadecanoyl-2-(5Z,8Z,11Z,14Z-eicosatetraenoyl)-sn-glycero-3-phosphate + CTP + H(+) = 1-octadecanoyl-2-(5Z,8Z,11Z,14Z-eicosatetraenoyl)-sn-glycero-3-cytidine-5'-diphosphate + diphosphate [RHEA:45648]
  1-octadecanoyl-2-(9Z,12Z-octadecadienoyl)-sn-glycero-3-phosphate + CTP + H(+) = 1-octadecanoyl-2-(9Z,12Z-octadecadienoyl)-sn-glycero-3-cytidine-5'-diphosphate + diphosphate [RHEA:45660]
  1-hexadecanoyl-2-(5Z,8Z,11Z,14Z-eicosatetraenoyl)-sn-glycero-3-phosphate + CTP + H(+) = 1-hexadecanoyl-2-(5Z,8Z,11Z,14Z-eicosatetraenoyl)-sn-glycero-3-cytidine-5'-diphosphate + diphosphate [RHEA:45652]
  1,2-di-(5Z,8Z,11Z,14Z)-eicosatetraenoyl-sn-glycero-3-phosphate + CTP + H(+) = 1,2-di-(5Z,8Z,11Z,14Z-eicosatetraenoyl)-sn-glycero-3-cytidine-5'-diphosphate + diphosphate [RHEA:45656]
  1,2-di-(9Z-octadecenoyl)-sn-glycero-3-phosphate + CTP + H(+) = 1,2-di-(9Z-octadecenoyl)-sn-glycero-3-cytidine-5'-diphosphate + diphosphate [RHEA:45676]
  1-octadecanoyl-2-(4Z,7Z,10Z,13Z,16Z,19Z-docosahexaenoyl)-sn-glycero-3-phosphate + CTP + H(+) = 1-octadecanoyl-2-(4Z,7Z,10Z,13Z,16Z,19Z-docosahexaenoyl)-sn-glycero-3-cytidine-5'-diphosphate + diphosphate [RHEA:45668]
  1,2-di-(9Z,12Z-octadecadienoyl)-sn-glycero-3-phosphate + CTP + H(+) = 1,2-di-(9Z,12Z-octadecadienoyl)-sn-glycero-3-cytidine-5'-diphosphate + diphosphate [RHEA:45672]
Step 3 of 3: phosphatidate cytidylyltransferase (EC 2.7.7.41). Genes: CDS2 (A0A4W6E9R8)
  a 1,2-diacyl-sn-glycero-3-phosphate + CTP + H(+) = a CDP-1,2-diacyl-sn-glycerol + diphosphate [RHEA:16229]
  1-octadecanoyl-2-(9Z-octadecenoyl)-sn-glycero-3-phosphate + CTP + H(+) = 1-octadecanoyl-2-(9Z-octadecenoyl)-sn-glycero-3-cytidine-5'-diphosphate + diphosphate [RHEA:45664]
  1-octadecanoyl-2-(9Z,12Z-octadecadienoyl)-sn-glycero-3-phosphate + CTP + H(+) = 1-octadecanoyl-2-(9Z,12Z-octadecadienoyl)-sn-glycero-3-cytidine-5'-diphosphate + diphosphate [RHEA:45660]
  1,2-di-(9Z,12Z-octadecadienoyl)-sn-glycero-3-phosphate + CTP + H(+) = 1,2-di-(9Z,12Z-octadecadienoyl)-sn-glycero-3-cytidine-5'-diphosphate + diphosphate [RHEA:45672]
  1,2-di-(5Z,8Z,11Z,14Z)-eicosatetraenoyl-sn-glycero-3-phosphate + CTP + H(+) = 1,2-di-(5Z,8Z,11Z,14Z-eicosatetraenoyl)-sn-glycero-3-cytidine-5'-diphosphate + diphosphate [RHEA:45656]
  1-hexadecanoyl-2-(5Z,8Z,11Z,14Z-eicosatetraenoyl)-sn-glycero-3-phosphate + CTP + H(+) = 1-hexadecanoyl-2-(5Z,8Z,11Z,14Z-eicosatetraenoyl)-sn-glycero-3-cytidine-5'-diphosphate + diphosphate [RHEA:45652]
  1-octadecanoyl-2-(5Z,8Z,11Z,14Z-eicosatetraenoyl)-sn-glycero-3-phosphate + CTP + H(+) = 1-octadecanoyl-2-(5Z,8Z,11Z,14Z-eicosatetraenoyl)-sn-glycero-3-cytidine-5'-diphosphate + diphosphate [RHEA:45648]
  1-octadecanoyl-2-(4Z,7Z,10Z,13Z,16Z,19Z-docosahexaenoyl)-sn-glycero-3-phosphate + CTP + H(+) = 1-octadecanoyl-2-(4Z,7Z,10Z,13Z,16Z,19Z-docosahexaenoyl)-sn-glycero-3-cytidine-5'-diphosphate + diphosphate [RHEA:45668]
  1,2-di-(9Z-octadecenoyl)-sn-glycero-3-phosphate + CTP + H(+) = 1,2-di-(9Z-octadecenoyl)-sn-glycero-3-cytidine-5'-diphosphate + diphosphate [RHEA:45676]
Step 3 of 3: phosphatidate cytidylyltransferase (EC 2.7.7.41). Genes: CDS2 (A0A4W6ECB1)
  a 1,2-diacyl-sn-glycero-3-phosphate + CTP + H(+) = a CDP-1,2-diacyl-sn-glycerol + diphosphate [RHEA:16229]
  1-octadecanoyl-2-(4Z,7Z,10Z,13Z,16Z,19Z-docosahexaenoyl)-sn-glycero-3-phosphate + CTP + H(+) = 1-octadecanoyl-2-(4Z,7Z,10Z,13Z,16Z,19Z-docosahexaenoyl)-sn-glycero-3-cytidine-5'-diphosphate + diphosphate [RHEA:45668]
  1-hexadecanoyl-2-(5Z,8Z,11Z,14Z-eicosatetraenoyl)-sn-glycero-3-phosphate + CTP + H(+) = 1-hexadecanoyl-2-(5Z,8Z,11Z,14Z-eicosatetraenoyl)-sn-glycero-3-cytidine-5'-diphosphate + diphosphate [RHEA:45652]
  1,2-di-(9Z,12Z-octadecadienoyl)-sn-glycero-3-phosphate + CTP + H(+) = 1,2-di-(9Z,12Z-octadecadienoyl)-sn-glycero-3-cytidine-5'-diphosphate + diphosphate [RHEA:45672]
  1-octadecanoyl-2-(9Z-octadecenoyl)-sn-glycero-3-phosphate + CTP + H(+) = 1-octadecanoyl-2-(9Z-octadecenoyl)-sn-glycero-3-cytidine-5'-diphosphate + diphosphate [RHEA:45664]
  1,2-di-(9Z-octadecenoyl)-sn-glycero-3-phosphate + CTP + H(+) = 1,2-di-(9Z-octadecenoyl)-sn-glycero-3-cytidine-5'-diphosphate + diphosphate [RHEA:45676]
  1-octadecanoyl-2-(5Z,8Z,11Z,14Z-eicosatetraenoyl)-sn-glycero-3-phosphate + CTP + H(+) = 1-octadecanoyl-2-(5Z,8Z,11Z,14Z-eicosatetraenoyl)-sn-glycero-3-cytidine-5'-diphosphate + diphosphate [RHEA:45648]
  1,2-di-(5Z,8Z,11Z,14Z)-eicosatetraenoyl-sn-glycero-3-phosphate + CTP + H(+) = 1,2-di-(5Z,8Z,11Z,14Z-eicosatetraenoyl)-sn-glycero-3-cytidine-5'-diphosphate + diphosphate [RHEA:45656]
  1-octadecanoyl-2-(9Z,12Z-octadecadienoyl)-sn-glycero-3-phosphate + CTP + H(+) = 1-octadecanoyl-2-(9Z,12Z-octadecadienoyl)-sn-glycero-3-cytidine-5'-diphosphate + diphosphate [RHEA:45660]
Step 3 of 3: phosphatidate cytidylyltransferase (EC 2.7.7.41). Genes: CDS1 (A0A4W6EET4)
  a 1,2-diacyl-sn-glycero-3-phosphate + CTP + H(+) = a CDP-1,2-diacyl-sn-glycerol + diphosphate [RHEA:16229]
  1,2-di-(9Z-octadecenoyl)-sn-glycero-3-phosphate + CTP + H(+) = 1,2-di-(9Z-octadecenoyl)-sn-glycero-3-cytidine-5'-diphosphate + diphosphate [RHEA:45676]
  1-hexadecanoyl-2-(5Z,8Z,11Z,14Z-eicosatetraenoyl)-sn-glycero-3-phosphate + CTP + H(+) = 1-hexadecanoyl-2-(5Z,8Z,11Z,14Z-eicosatetraenoyl)-sn-glycero-3-cytidine-5'-diphosphate + diphosphate [RHEA:45652]
  1-octadecanoyl-2-(4Z,7Z,10Z,13Z,16Z,19Z-docosahexaenoyl)-sn-glycero-3-phosphate + CTP + H(+) = 1-octadecanoyl-2-(4Z,7Z,10Z,13Z,16Z,19Z-docosahexaenoyl)-sn-glycero-3-cytidine-5'-diphosphate + diphosphate [RHEA:45668]
  1-octadecanoyl-2-(5Z,8Z,11Z,14Z-eicosatetraenoyl)-sn-glycero-3-phosphate + CTP + H(+) = 1-octadecanoyl-2-(5Z,8Z,11Z,14Z-eicosatetraenoyl)-sn-glycero-3-cytidine-5'-diphosphate + diphosphate [RHEA:45648]
  1-octadecanoyl-2-(9Z,12Z-octadecadienoyl)-sn-glycero-3-phosphate + CTP + H(+) = 1-octadecanoyl-2-(9Z,12Z-octadecadienoyl)-sn-glycero-3-cytidine-5'-diphosphate + diphosphate [RHEA:45660]
  1-octadecanoyl-2-(9Z-octadecenoyl)-sn-glycero-3-phosphate + CTP + H(+) = 1-octadecanoyl-2-(9Z-octadecenoyl)-sn-glycero-3-cytidine-5'-diphosphate + diphosphate [RHEA:45664]
  1,2-di-(5Z,8Z,11Z,14Z)-eicosatetraenoyl-sn-glycero-3-phosphate + CTP + H(+) = 1,2-di-(5Z,8Z,11Z,14Z-eicosatetraenoyl)-sn-glycero-3-cytidine-5'-diphosphate + diphosphate [RHEA:45656]
  1,2-di-(9Z,12Z-octadecadienoyl)-sn-glycero-3-phosphate + CTP + H(+) = 1,2-di-(9Z,12Z-octadecadienoyl)-sn-glycero-3-cytidine-5'-diphosphate + diphosphate [RHEA:45672]
